# RNA biosynthesis > RNA polymerase II-dependent transcription > transcription co-activation > MEDIATOR complex > middle module

Organism: Anthoceros agrestis
Source: MapMan bin assignment (PLAZA 5.0)

RNA biosynthesis > RNA polymerase II-dependent transcription > transcription co-activation > MEDIATOR complex > middle module > component MED4 (2):
- AagrBONN_evm.TU.Sc2ySwM_344.2458
- AagrBONN_evm.TU.Sc2ySwM_362.1766

RNA biosynthesis > RNA polymerase II-dependent transcription > transcription co-activation > MEDIATOR complex > middle module > component MED7 (2):
- AagrBONN_evm.TU.Sc2ySwM_117.2767
- AagrBONN_evm.TU.Sc2ySwM_362.1623

RNA biosynthesis > RNA polymerase II-dependent transcription > transcription co-activation > MEDIATOR complex > middle module > component MED10 (2):
- AagrBONN_evm.TU.Sc2ySwM_368.381
- AagrBONN_evm.TU.Sc2ySwM_117.1849

RNA biosynthesis > RNA polymerase II-dependent transcription > transcription co-activation > MEDIATOR complex > middle module > component MED21 (1):
- AagrBONN_evm.TU.Sc2ySwM_362.2472

RNA biosynthesis > RNA polymerase II-dependent transcription > transcription co-activation > MEDIATOR complex > middle module > component MED31 (1):
AagrBONN_evm.TU.Sc2ySwM_362.2892

Identifier: 15.3.4.4.2
Parent bin: RNA biosynthesis > RNA polymerase II-dependent transcription > transcription co-activation > MEDIATOR complex
Child terms with annotated genes: RNA biosynthesis > RNA polymerase II-dependent transcription > transcription co-activation > MEDIATOR complex > middle module > component MED4 (2); RNA biosynthesis > RNA polymerase II-dependent transcription > transcription co-activation > MEDIATOR complex > middle module > component MED7 (2); RNA biosynthesis > RNA polymerase II-dependent transcription > transcription co-activation > MEDIATOR complex > middle module > component MED10 (2); RNA biosynthesis > RNA polymerase II-dependent transcription > transcription co-activation > MEDIATOR complex > middle module > component MED21 (1); RNA biosynthesis > RNA polymerase II-dependent transcription > transcription co-activation > MEDIATOR complex > middle module > component MED31 (1)
